AGORA2 Mogibacterium timidum ATCC 33093: Nucleotide salvage pathway
Organism: Mogibacterium timidum ATCC 33093
4 reactions and 3 genes.
Reactions are grouped by the subsystem they have in other AGORA2 strains.

reaction | equation | compartment | EC | gene rule | PMID
ADPT: Adenine Phosphoribosyltransferase | Adenine + 5-Phospho-alpha-D-ribose 1-diphosphate -> AMP + Diphosphate | cytoplasm | 2.4.2.7, 2.4.2.8 | g.212219.CDS.180 | -
GUAPRT: Guanine Phosphoribosyltransferase | Guanine + 5-Phospho-alpha-D-ribose 1-diphosphate -> GMP + Diphosphate | cytoplasm | 2.4.2.22, 2.4.2.7, 2.4.2.8 | g.212219.CDS.73 | -
HXPRT: Hypoxanthine Phosphoribosyltransferase (Hypoxanthine) | Hypoxanthine + 5-Phospho-alpha-D-ribose 1-diphosphate -> IMP + Diphosphate | cytoplasm | 2.4.2.8 | g.212219.CDS.73 | -
UPPRT: uracil phosphoribosyltransferase | 5-Phospho-alpha-D-ribose 1-diphosphate + uracil -> Diphosphate + UMP | cytoplasm | 2.4.2.9 | unknown gene and g.212219.CDS.137 | -